Propanoate degradation in Cellulosimicrobium funkei

Class: Organic acid metabolism. Proteins placed by automatic annotation (unreviewed entries).

Member: aconitate hydratase (EC 4.2.1.3). Genes: SAMN05518682_2233 (A0A1N6S0U1)
  citrate = D-threo-isocitrate [RHEA:10336]
Member: methylisocitrate lyase (EC 4.1.3.30). Genes: SAMN05518682_1631 (A0A1N6QKZ6)
  (2S,3R)-3-hydroxybutane-1,2,3-tricarboxylate = pyruvate + succinate [RHEA:16809]
Member: 3-isopropylmalate dehydratase (EC 4.2.1.33). Genes: leuC (SAMN05518682_2984, A0A1N6TYB2)
  (2R,3S)-3-isopropylmalate = (2S)-2-isopropylmalate [RHEA:32287]
